L-arginine biosynthesis in Mixta tenebrionis

Class: Amino-acid biosynthesis. Proteins placed by automatic annotation (unreviewed entries).

Sub-pathway: L-ornithine from N(2)-acetyl-L-ornithine (linear)
Step 1 of 1: acetylornithine deacetylase (EC 3.5.1.16). Genes: argE (FKM52_17810, A0A506V610)
  N(2)-acetyl-L-ornithine + H2O = L-ornithine + acetate [RHEA:15941]

Sub-pathway: N(2)-acetyl-L-ornithine from L-glutamate
Step 1 of 4: amino-acid N-acetyltransferase (EC 2.3.1.1). Genes: argA (FKM52_12820, A0A506V6U6)
  L-glutamate + acetyl-CoA = N-acetyl-L-glutamate + CoA + H(+) [RHEA:24292]
Step 2 of 4: acetylglutamate kinase (EC 2.7.2.8). Genes: argB (FKM52_17800, A0A506V5H3)
  N-acetyl-L-glutamate + ATP = N-acetyl-L-glutamyl 5-phosphate + ADP [RHEA:14629]
Step 3 of 4: N-acetyl-gamma-glutamyl-phosphate reductase (EC 1.2.1.38). Genes: argC (FKM52_17805, A0A506V407)
  N-acetyl-L-glutamate 5-semialdehyde + phosphate + NADP(+) = N-acetyl-L-glutamyl 5-phosphate + NADPH + H(+) [RHEA:21588]
Step 4 of 4: acetylornithine transaminase (EC 2.6.1.11); succinyldiaminopimelate transaminase (EC 2.6.1.17). Genes: argD (FKM52_12230, A0A506V8U8), astC (FKM52_00845, A0A506VFH7)
  N(2)-acetyl-L-ornithine + 2-oxoglutarate = N-acetyl-L-glutamate 5-semialdehyde + L-glutamate [RHEA:18049]
  N-succinyl-(2S,6S)-2,6-diaminopimelate + 2-oxoglutarate = (S)-2-succinylamino-6-oxoheptanedioate + L-glutamate [RHEA:11960]

Sub-pathway: carbamoyl phosphate from bicarbonate
Step 1 of 1: carbamoyl-phosphate synthase (glutamine-hydrolyzing) (EC 6.3.5.5). Genes: carA (FKM52_04685, A0A506VEH7)
  hydrogencarbonate + L-glutamine + 2 ATP + H2O = carbamoyl phosphate + L-glutamate + 2 ADP + phosphate + 2 H(+) [RHEA:18633]
  L-glutamine + H2O = L-glutamate + NH4(+) [RHEA:15889]
Step 1 of 1: carbamoyl-phosphate synthase (glutamine-hydrolyzing) (EC 6.3.5.5); carbamoyl-phosphate synthase (ammonia) (EC 6.3.4.16). Genes: carB (FKM52_04690, A0A506VDJ2)
  hydrogencarbonate + L-glutamine + 2 ATP + H2O = carbamoyl phosphate + L-glutamate + 2 ADP + phosphate + 2 H(+) [RHEA:18633]
  hydrogencarbonate + NH4(+) + 2 ATP = carbamoyl phosphate + 2 ADP + phosphate + 2 H(+) [RHEA:18029]

Sub-pathway: L-arginine from L-ornithine and carbamoyl phosphate
Step 2 of 3: argininosuccinate synthase (EC 6.3.4.5). Genes: argG (FKM52_17795, A0A506V511)
  L-citrulline + L-aspartate + ATP = 2-(N(omega)-L-arginino)succinate + AMP + diphosphate + H(+) [RHEA:10932]
Step 3 of 3: argininosuccinate lyase (EC 4.3.2.1). Genes: argH (FKM52_17790, A0A506V3P4)
  2-(N(omega)-L-arginino)succinate = fumarate + L-arginine [RHEA:24020]

Not placed at a step:
Other members. Genes: argR (FKM52_03090, A0A506VDQ0)
